# Phytohormone action > cytokinin > conjugation and degradation

Organism: Durio zibethinus
Source: MapMan bin assignment (PLAZA 5.0)

Phytohormone action > cytokinin > conjugation and degradation > UDP-dependent glycosyl transferase (2):
Duzib093G0862 Duzib093G0372

Phytohormone action > cytokinin > conjugation and degradation > cytokinin dehydrogenase (11):
- Duzib041G0265
- Duzib093G1522
- Duzib150G1446
- Duzib114G0785
- Duzib128G0366
- Duzib093G0953
- Duzib150G1648
- Duzib128G1283
- Duzib187G1275
- Duzib168G1062
- Duzib168G1163

Identifier: 11.4.3
Parent bin: Phytohormone action > cytokinin
Child terms with annotated genes: Phytohormone action > cytokinin > conjugation and degradation > UDP-dependent glycosyl transferase (2); Phytohormone action > cytokinin > conjugation and degradation > cytokinin dehydrogenase (11)
